XMP biosynthesis via salvage pathway in Pseudomonas caspiana

Class: Purine metabolism. Proteins placed by automatic annotation (unreviewed entries).

Sub-pathway: XMP from xanthine
Step 1 of 1: xanthine phosphoribosyltransferase (EC 2.4.2.22). Genes: xpt (AUC60_19775, A0A1Y3P3M5)
  XMP + diphosphate = xanthine + 5-phospho-alpha-D-ribose 1-diphosphate [RHEA:10800]
